Regulon: LOC107413404 targets
Species: Ziziphus jujuba
Database: PlantRegMap
Method: promoter scan with the factor's binding motif, no further support

Genes with the motif in their promoter (592):
LOC107403249 LOC107403330 LOC107403334 LOC107403336 LOC107403365 LOC107403371 LOC107403393 LOC107403487 LOC107403696 LOC107403756 LOC107404015 LOC107404025 LOC107404033 LOC107404036 LOC107404090 LOC107404114 LOC107404178 LOC107404216 LOC107404220 LOC107404262 LOC107404284 LOC107404307 LOC107404335 LOC107404403 LOC107404419
LOC107404553 LOC107404708 LOC107404719 LOC107404738 LOC107404749 LOC107404797 LOC107404808 LOC107404917 LOC107404930 LOC107404934 LOC107404986 LOC107404989 LOC107405003 LOC107405056 LOC107405162 LOC107405273 LOC107405288 LOC107405297 LOC107405330 LOC107405339 LOC107405419 LOC107405522 LOC107405527 LOC107405586 LOC107405736
LOC107405830 LOC107405873 LOC107405926 LOC107405981 LOC107406019 LOC107406032 LOC107406110 LOC107406178 LOC107406338 LOC107406373 LOC107406523 LOC107406758 LOC107407118 LOC107407143 LOC107407245 LOC107407259 LOC107407338 LOC107407367 LOC107407375 LOC107407390 LOC107407455 LOC107407458 LOC107407474 LOC107407483 LOC107407493
LOC107407530 LOC107407717 LOC107408029 LOC107408055 LOC107408103 LOC107408157 LOC107408166 LOC107408195 LOC107408274 LOC107408326 LOC107408329 LOC107408462 LOC107408550 LOC107408729 LOC107408830 LOC107408856 LOC107408880 LOC107408908 LOC107408910 LOC107408922 LOC107408970 LOC107409004 LOC107409020 LOC107409116 LOC107409156
LOC107409157 LOC107409174 LOC107409249 LOC107409253 LOC107409320 LOC107409325 LOC107409400 LOC107409505 LOC107409561 LOC107409566 LOC107409577 LOC107409602 LOC107409671 LOC107409673 LOC107409771 LOC107409821 LOC107409896 LOC107409938 LOC107409978 LOC107409979 LOC107410170 LOC107410180 LOC107410248 LOC107410255 LOC107410280
LOC107410319 LOC107410327 LOC107410355 LOC107410364 LOC107410432 LOC107410438 LOC107410439 LOC107410472 LOC107410528 LOC107410816 LOC107410855 LOC107411177 LOC107411371 LOC107411405 LOC107411453 LOC107411536 LOC107411761 LOC107411799 LOC107411846 LOC107411894 LOC107411943 LOC107411977 LOC107412121 LOC107412248 LOC107412255
LOC107412318 LOC107412339 LOC107412350 LOC107412361 LOC107412460 LOC107412462 LOC107412476 LOC107412478 LOC107412507 LOC107412518 LOC107412642 LOC107412684 LOC107412856 LOC107412980 LOC107412985 LOC107412991 LOC107413043 LOC107413102 LOC107413205 LOC107413378 LOC107413443 LOC107413453 LOC107413605 LOC107413621 LOC107413720
LOC107413721 LOC107413847 LOC107413896 LOC107414002 LOC107414034 LOC107414083 LOC107414119 LOC107414188 LOC107414201 LOC107414206 LOC107414315 LOC107414331 LOC107414432 LOC107414475 LOC107414541 LOC107414626 LOC107414642 LOC107414654 LOC107414674 LOC107414793 LOC107414896 LOC107414907 LOC107414918 LOC107414982 LOC107415043
LOC107415092 LOC107415096 LOC107415135 LOC107415150 LOC107415151 LOC107415168 LOC107415171 LOC107415179 LOC107415194 LOC107415267 LOC107415526 LOC107415740 LOC107415778 LOC107415807 LOC107415845 LOC107416018 LOC107416048 LOC107416079 LOC107416101 LOC107416117 LOC107416192 LOC107416199 LOC107416220 LOC107416241 LOC107416321
LOC107416387 LOC107416473 LOC107416537 LOC107416571 LOC107416674 LOC107416690 LOC107416781 LOC107416835 LOC107416890 LOC107416904 LOC107416962 LOC107417040 LOC107417105 LOC107417168 LOC107417193 LOC107417392 LOC107417468 LOC107417505 LOC107417520 LOC107417608 LOC107417739 LOC107417743 LOC107417762 LOC107417764 LOC107417767
LOC107417770 LOC107417826 LOC107417828 LOC107417878 LOC107417935 LOC107418069 LOC107418138 LOC107418226 LOC107418285 LOC107418287 LOC107418318 LOC107418367 LOC107418537 LOC107418575 LOC107418579 LOC107418778 LOC107418801 LOC107418892 LOC107418936 LOC107419111 LOC107419131 LOC107419142 LOC107419310 LOC107419335 LOC107419383
LOC107419486 LOC107419488 LOC107419489 LOC107419524 LOC107419536 LOC107419575 LOC107419584 LOC107419586 LOC107419591 LOC107419606 LOC107419639 LOC107419711 LOC107419720 LOC107419726 LOC107419729 LOC107419750 LOC107419769 LOC107419789 LOC107419793 LOC107419804 LOC107419834 LOC107419995 LOC107420167 LOC107420187 LOC107420189
LOC107420233 LOC107420236 LOC107420248 LOC107420409 LOC107420463 LOC107420471 LOC107420530 LOC107420545 LOC107420585 LOC107420739 LOC107420769 LOC107420798 LOC107420812 LOC107420887 LOC107420927 LOC107421118 LOC107421178 LOC107421205 LOC107421273 LOC107421334 LOC107421350 LOC107421427 LOC107421671 LOC107421708 LOC107421772
LOC107421789 LOC107421793 LOC107421840 LOC107421906 LOC107421917 LOC107422070 LOC107422114 LOC107422141 LOC107422153 LOC107422184 LOC107422261 LOC107422299 LOC107422323 LOC107422347 LOC107422394 LOC107422398 LOC107422399 LOC107422408 LOC107422409 LOC107422450 LOC107422470 LOC107422517 LOC107422623 LOC107422653 LOC107422654
LOC107422714 LOC107422731 LOC107422790 LOC107422831 LOC107422866 LOC107422872 LOC107422886 LOC107422902 LOC107422965 LOC107422968 LOC107423065 LOC107423275 LOC107423333 LOC107423535 LOC107423545 LOC107423620 LOC107423638 LOC107423708 LOC107423750 LOC107423853 LOC107423945 LOC107424002 LOC107424003 LOC107424030 LOC107424233
LOC107424251 LOC107424634 LOC107424644 LOC107424792 LOC107424819 LOC107424888 LOC107424889 LOC107425029 LOC107425119 LOC107425178 LOC107425181 LOC107425218 LOC107425264 LOC107425386 LOC107425434 LOC107425529 LOC107425554 LOC107425591 LOC107425639 LOC107425664 LOC107425727 LOC107425792 LOC107425795 LOC107425801 LOC107425805
LOC107425860 LOC107426112 LOC107426159 LOC107426173 LOC107426202 LOC107426275 LOC107426277 LOC107426431 LOC107426466 LOC107426499 LOC107426562 LOC107426575 LOC107426590 LOC107426644 LOC107426699 LOC107426796 LOC107426798 LOC107426800 LOC107426848 LOC107427127 LOC107427265 LOC107427342 LOC107427347 LOC107427369 LOC107427397
LOC107427403 LOC107427424 LOC107427436 LOC107427566 LOC107427616 LOC107427619 LOC107427632 LOC107427663 LOC107427813 LOC107427896 LOC107427983 LOC107428118 LOC107428178 LOC107428211 LOC107428311 LOC107428422 LOC107428429 LOC107428451 LOC107428482 LOC107428530 LOC107428570 LOC107428600 LOC107428604 LOC107428661 LOC107428762
LOC107428837 LOC107428868 LOC107428933 LOC107429015 LOC107429162 LOC107429344 LOC107429350 LOC107429592 LOC107429605 LOC107429606 LOC107429607 LOC107429628 LOC107429643 LOC107429654 LOC107429679 LOC107429729 LOC107429798 LOC107429810 LOC107429817 LOC107429854 LOC107429898 LOC107429926 LOC107429955 LOC107429977 LOC107430025
LOC107430229 LOC107430278 LOC107430509 LOC107430578 LOC107430629 LOC107430633 LOC107430657 LOC107430678 LOC107430740 LOC107430769 LOC107430800 LOC107430856 LOC107430899 LOC107430910 LOC107430916 LOC107430921 LOC107430946 LOC107431018 LOC107431030 LOC107431141 LOC107431143 LOC107431168 LOC107431215 LOC107431238 LOC107431271
LOC107431301 LOC107431334 LOC107431340 LOC107431541 LOC107431603 LOC107431671 LOC107431796 LOC107431817 LOC107431973 LOC107431991 LOC107432093 LOC107432114 LOC107432155 LOC107432158 LOC107432268 LOC107432382 LOC107432441 LOC107432477 LOC107432518 LOC107432608 LOC107432628 LOC107432871 LOC107432889 LOC107432947 LOC107432981
LOC107433074 LOC107433102 LOC107433128 LOC107433239 LOC107433247 LOC107433298 LOC107433308 LOC107433317 LOC107433351 LOC107433363 LOC107433367 LOC107433392 LOC107433408 LOC107433461 LOC107433531 LOC107433600 LOC107433662 LOC107433704 LOC107433718 LOC107433786 LOC107433877 LOC107433923 LOC107433943 LOC107434042 LOC107434303
LOC107434373 LOC107434421 LOC107434536 LOC107434653 LOC107434739 LOC107434750 LOC107434796 LOC107434798 LOC107434800 LOC107434859 LOC107434870 LOC107434892 LOC107435026 LOC107435228 LOC107435393 LOC107435448 LOC107435452 LOC107435457 LOC107435499 LOC107435531 LOC107435548 LOC107435589 LOC107435619 LOC107435661 LOC107435674
LOC107435678 LOC107435695 LOC107435714 LOC107435742 LOC107435788 LOC107435794 LOC107435869 LOC107435919 LOC107435924 LOC107435947 LOC107435997 TRNAA-AGC TRNAL-CAG TRNAQ-UUG TRNAR-ACG TRNAT-UGU TRNAV-AAC
